MapMan bin: Photosynthesis > photophosphorylation > photosystem II > assembly > regulatory protein (Psb28)
Species: Brachypodium distachyon
Database: MapMan bin assignment (PLAZA 5.0)
Identifier: 1.1.1.3.9
Parent bin: Photosynthesis > photophosphorylation > photosystem II > assembly

Genes assigned to this bin (1):
- LOC100840188 (photosystem II reaction center PSB28 protein, chloroplastic)
